Proline biosynthesis I

Organism: Glycine soja
Source: Plant Reactome R-GSO-1119631; GO: L-proline biosynthetic process (GO:0055129)

Inferred computationally, by protein orthology, from the curated rice pathway; names of forms and residue numbers follow that pathway's proteins.

Parent pathway: Amino acid biosynthesis

Steps, following the curated links (steps without a link are placed after those that make their inputs):

Step 1: glutamate 5-kinase
Inputs: L-Glu + ATP
Outputs: L-glutamate-5-phosphate + ADP
Compartment: cytosol
Enzyme or catalyst: Homologues of Glutamate 5-kinase/Glutamate-5-semialdehyde dehydrogenase (LOC_OS05G38150), glutamate 5-kinase activity (EC 2.7.2.11)
Where:
  L-Glu = L-glutamate(1-)
  L-glutamate-5-phosphate = L-gamma-glutamyl phosphate
  Homologues of Glutamate 5-kinase/Glutamate-5-semialdehyde dehydrogenase (LOC_OS05G38150) = any of LOC114414889, LOC114406181, LOC114418968, LOC114395792
Follows, from another pathway: Glutaminase (in Citrulline biosynthesis)
Leads to: step 2

Step 2: glutamate-5-semialdehyde dehydrogenase
Inputs: L-glutamate-5-phosphate + NADPH + H+
Outputs: L-Glu5S + Pi + NADP+
Compartment: cytosol
Enzyme or catalyst: Homologues of Glutamate 5-kinase/Glutamate-5-semialdehyde dehydrogenase (LOC_OS05G38150), glutamate-5-semialdehyde dehydrogenase (NADP+) activity (EC 1.2.1.41)
Where:
  L-Glu5S = L-glutamic 5-semialdehyde zwitterion
Leads on, in another pathway, to: ornithine aminotransferase (in Proline biosynthesis V (from arginine)); ornithine aminotransferase (L-glutamate-5-semialdehyde to L-ornithine) (in Citrulline biosynthesis)

Step 3: pyrroline-5-carboxylate reductase
Inputs: 1PYR-5COOH + NAD(P)H + H+
Outputs: L-Pro + NAD(P)+
Compartment: cytosol
Enzyme or catalyst: Homologues of pyrroline-5-carboxylate reductase (LOC_OS01G71990.1), pyrroline-5-carboxylate reductase activity (EC 1.5.1.2)
Where:
  1PYR-5COOH = (S)-1-pyrroline-5-carboxylate
  NAD(P)H = any of NADH, NADPH
  L-Pro = L-proline zwitterion
  NAD(P)+ = any of NAD+, NADP+
  Homologues of pyrroline-5-carboxylate reductase (LOC_OS01G71990.1) = any of LOC114400782, LOC114406647

Members (6): LOC114395792, LOC114400782, LOC114406181, LOC114406647, LOC114414889, LOC114418968